# Cobalamin transport and metabolism - Epidermidibacterium keratini
KEGG pathway eke04980
Organism: Epidermidibacterium keratini (Prokaryotes > Bacteria > Actinomycetota > Epidermidibacterium)
The steps and any description are KEGG's general ones. This genome's genes are matched to them by orthology.
Class: Organismal Systems > Digestive system

Interactions and regulation (reference wiring, genes placed by orthology)
  Key: -> activation, -| inhibition, => induced expression, =| repressed expression, --- binding, -+- dissociation, ..> indirect effect, -/- lost interaction, ... state change.
  EK0264_16410 [MMAB] -> Cob(II)alamin (binding/association)
  Cobamide coenzyme -> scpA/EK0264_02605 [MUT]
  Cobamide coenzyme --- meaB
  meaB --- scpA/EK0264_02605 [MUT]

Genes
  EK0264_16410: cob(I)yrinic acid a,c-diamide adenosyltransferase [K00798; EC 2.5.1.17]
  meaB (EK0264_02615): methylmalonyl Co-A mutase-associated GTPase MeaB [K07588; EC 3.6.5.-]
  meaB (EK0264_16530): methylmalonyl Co-A mutase-associated GTPase MeaB [K07588; EC 3.6.5.-]
  EK0264_02605: methylmalonyl-CoA mutase [K01847; EC 5.4.99.2]
  scpA (EK0264_02610): methylmalonyl-CoA mutase [K01847; EC 5.4.99.2]
  metH (EK0264_18485): methionine synthase [K00548; EC 2.1.1.13]
